AGORA2 Lachnoanaerobaculum orale DSM 24553: Nucleotide interconversion
Organism: Lachnoanaerobaculum orale DSM 24553
39 reactions and 26 genes.
Reactions are grouped by the subsystem they have in other AGORA2 strains.

- AMP + ATP <-> 2 ADP in the cytoplasm. Adenylate Kinase (EC 2.7.4.3), encoded by Lachnoanaerobaculum_orale_DSM_24553__.RAST.CDS.1717. Rhea 12976; KEGG R00127; MetaNetX MNXR95450.
- ADPribose + H2O -> AMP + 2 H+ + alpha-D-Ribose 5-phosphate in the cytoplasm. ADPribose Diphosphatase (EC 3.6.1.13), encoded by Lachnoanaerobaculum_orale_DSM_24553__.RAST.CDS.2364 or Lachnoanaerobaculum_orale_DSM_24553__.RAST.CDS.1271. MetaNetX MNXR95480.
- L-aspartate + GTP + IMP -> N6-(1,2-Dicarboxyethyl)-AMP + GDP + 2 H+ + phosphate in the cytoplasm. Adenylosuccinate Synthase (EC 6.3.4.4), encoded by Lachnoanaerobaculum_orale_DSM_24553__.RAST.CDS.1626. Rhea 15756; KEGG R01135; MetaNetX MNXR95495.
- H2O + adenosine 3,5-bismonophosphate(4-) -> AMP + phosphate in the cytoplasm. 3, 5-Bisphosphate Nucleotidase (EC 3.1.3.7, 3.1.3.97), no gene assigned. Rhea 10043; KEGG R00188; MetaNetX MNXR96321.
- ATP + Cytidine -> ADP + CMP + H+ in the cytoplasm. ATPcytidine 5-Phosphotransferase (EC 2.7.1.213, 2.7.1.48), encoded by Lachnoanaerobaculum_orale_DSM_24553__.RAST.CDS.972. Rhea 24677; KEGG R00513; MetaNetX MNXR97041.
- Cytidine + GTP -> CMP + GDP + H+ in the cytoplasm. cytidine kinase (GTP) (EC 2.7.1.213, 2.7.1.48), encoded by Lachnoanaerobaculum_orale_DSM_24553__.RAST.CDS.972. Rhea 28165; KEGG R00517; MetaNetX MNXR97042.
- Cytidine + ITP(3-) -> CMP + H+ + IDP(3-) in the cytoplasm. ITPcytidine 5-phosphotransferase (EC 2.7.4.14), encoded by Lachnoanaerobaculum_orale_DSM_24553__.RAST.CDS.1532 or Lachnoanaerobaculum_orale_DSM_24553__.RAST.CDS.802 or Lachnoanaerobaculum_orale_DSM_24553__.RAST.CDS.1354. MetaNetX MNXR73711.
- ATP + CMP <-> ADP + CDP in the cytoplasm. Cytidylate Kinase (CMP) (EC 2.7.4.14, 2.7.4.25), encoded by Lachnoanaerobaculum_orale_DSM_24553__.RAST.CDS.1532 or Lachnoanaerobaculum_orale_DSM_24553__.RAST.CDS.802 or Lachnoanaerobaculum_orale_DSM_24553__.RAST.CDS.1354. Rhea 11603; KEGG R00512; MetaNetX MNXR97047.
- ATP + dCMP <-> ADP + dCDP in the cytoplasm. Cytidylate Kinase (dCMP) (EC 2.7.4.13, 2.7.4.14, 2.7.4.25), encoded by Lachnoanaerobaculum_orale_DSM_24553__.RAST.CDS.1532 or Lachnoanaerobaculum_orale_DSM_24553__.RAST.CDS.1354 or Lachnoanaerobaculum_orale_DSM_24553__.RAST.CDS.802. Rhea 25097; KEGG R01665; MetaNetX MNXR97053.
- ATP + dGMP <-> ADP + dGDP in the cytoplasm. Deoxyguanylate Kinase (dGMP:ATP) (EC 2.7.4.12, 2.7.4.13, 2.7.4.8), encoded by Lachnoanaerobaculum_orale_DSM_24553__.RAST.CDS.2478 or Lachnoanaerobaculum_orale_DSM_24553__.RAST.CDS.1314. Rhea 12700; KEGG R02090; MetaNetX MNXR97320.
- ATP + dTMP -> ADP + dTDP in the cytoplasm. DTMP Kinase (EC 2.7.4.12, 2.7.4.13, 2.7.4.9), encoded by Lachnoanaerobaculum_orale_DSM_24553__.RAST.CDS.2257. Rhea 13520; KEGG R02094; MetaNetX MNXR97804.
- ATP + dTDP <-> ADP + dTTP in the cytoplasm. Nucleoside-Diphosphate Kinase (ATP:dTDP) (EC 2.7.4.6), no gene assigned. Rhea 27685; KEGG R02093; MetaNetX MNXR101937.
- Deoxyuridine + phosphate <-> 2-Deoxy-D-ribose 1-phosphate + uracil in the cytoplasm. Deoxyuridine Phosphorylase (EC 2.4.2.1, 2.4.2.2, 2.4.2.3, 2.4.2.4), encoded by Lachnoanaerobaculum_orale_DSM_24553__.RAST.CDS.1512 or Lachnoanaerobaculum_orale_DSM_24553__.RAST.CDS.1508 or Lachnoanaerobaculum_orale_DSM_24553__.RAST.CDS.925. Rhea 22827; KEGG R02484; MetaNetX MNXR97818.
- H2O + IMP + NAD+ -> H+ + NADH + Xanthosine 5-phosphate in the cytoplasm. IMP Dehydrogenase (EC 1.1.1.205), encoded by Lachnoanaerobaculum_orale_DSM_24553__.RAST.CDS.1805. Rhea 11711; KEGG R01130; MetaNetX MNXR100830.
- ATP + L-glutamine + H2O + Xanthosine 5-phosphate -> AMP + L-glutamate + GMP + 2 H+ + Diphosphate in the cytoplasm. GMP Synthase (EC 6.3.5.2), encoded by Lachnoanaerobaculum_orale_DSM_24553__.RAST.CDS.567. Rhea 11683; KEGG R01231; MetaNetX MNXR100384.
- ATP + GMP <-> ADP + GDP in the cytoplasm. Guanylate Kinase (GMP:ATP) (EC 2.7.4.8), encoded by Lachnoanaerobaculum_orale_DSM_24553__.RAST.CDS.1314 or Lachnoanaerobaculum_orale_DSM_24553__.RAST.CDS.2478. Rhea 20783; KEGG R00332; MetaNetX MNXR100144.
- dATP + GMP <-> dADP + GDP in the cytoplasm. guanylate kinase (GMPdATP) (EC 2.7.4.8), encoded by Lachnoanaerobaculum_orale_DSM_24553__.RAST.CDS.1314 or Lachnoanaerobaculum_orale_DSM_24553__.RAST.CDS.2478. MetaNetX MNXR69139.
- ATP + dAMP(2-) <-> ADP + dADP in the cytoplasm. ATP:AMP Phosphotransferase Ec:2.7.4.11, encoded by Lachnoanaerobaculum_orale_DSM_24553__.RAST.CDS.1717. MetaNetX MNXR68634.
- GMP + H2O -> Guanosine + phosphate in the cytoplasm. 5-Nucleotidase (GMP) (EC 3.1.3.5), encoded by Lachnoanaerobaculum_orale_DSM_24553__.RAST.CDS.725. Rhea 27717; KEGG R01227; MetaNetX MNXR100381.
- H2O + Xanthosine 5-phosphate -> phosphate + xanthosine in the cytoplasm. 5-Nucleotidase (XMP) (EC 3.1.3.5), encoded by Lachnoanaerobaculum_orale_DSM_24553__.RAST.CDS.725. Rhea 28533; KEGG R02719; MetaNetX MNXR102029.
- phosphate + xanthosine <-> alpha-D-Ribose 1-phosphate + Xanthine in the cytoplasm. Purine-Nucleoside Phosphorylase (Xanthosine) (EC 2.4.2.-, 2.4.2.1), encoded by Lachnoanaerobaculum_orale_DSM_24553__.RAST.CDS.925 or Lachnoanaerobaculum_orale_DSM_24553__.RAST.CDS.1512 or Lachnoanaerobaculum_orale_DSM_24553__.RAST.CDS.1508. Rhea 27641; KEGG R02297; MetaNetX MNXR103349.
- Adenosine + phosphate <-> Adenine + alpha-D-Ribose 1-phosphate in the cytoplasm. Purine-Nucleoside Phosphorylase (Adenosine) (EC 2.4.2.1), encoded by Lachnoanaerobaculum_orale_DSM_24553__.RAST.CDS.925 or Lachnoanaerobaculum_orale_DSM_24553__.RAST.CDS.1508 or Lachnoanaerobaculum_orale_DSM_24553__.RAST.CDS.1512. Rhea 27645; KEGG R01561; MetaNetX MNXR103343.
- Adenine + H2O + H+ -> Hypoxanthine + Ammonium in the cytoplasm. adenine deaminase (EC 3.5.4.2), encoded by Lachnoanaerobaculum_orale_DSM_24553__.RAST.CDS.1765. Rhea 23691; KEGG R01244; MetaNetX MNXR95443.
- H2O + Hypoxanthine + NAD+ -> H+ + NADH + Xanthine in the cytoplasm. hypoxanthine dehydrogenase (EC 1.17.1.4), encoded by Lachnoanaerobaculum_orale_DSM_24553__.RAST.CDS.1768 or Lachnoanaerobaculum_orale_DSM_24553__.RAST.CDS.1654 or Lachnoanaerobaculum_orale_DSM_24553__.RAST.CDS.1767 or Lachnoanaerobaculum_orale_DSM_24553__.RAST.CDS.1654 or Lachnoanaerobaculum_orale_DSM_24553__.RAST.CDS.1766. Rhea 24673; KEGG R01768; MetaNetX MNXR100747.
- ATP + GDP <-> ADP + GTP in the cytoplasm. Nucleoside-Diphosphate Kinase (ATP:GDP) (EC 2.7.4.6), no gene assigned. Rhea 27689; KEGG R00330; MetaNetX MNXR96119.
- ATP + UDP <-> ADP + UTP in the cytoplasm. Nucleoside-Diphosphate Kinase (ATP:UDP) (EC 2.7.4.6), no gene assigned. Rhea 25101; KEGG R00156; MetaNetX MNXR101935.
- Cytidine + UTP -> CMP + H+ + UDP in the cytoplasm. UTPcytidine 5-phosphotransferase (EC 2.7.1.48), encoded by Lachnoanaerobaculum_orale_DSM_24553__.RAST.CDS.972. MetaNetX MNXR73672.
- Reduced thioredoxin + UTP -> dUTP + H2O + Oxidized thioredoxin in the cytoplasm. ribonucleoside-triphosphate reductase (UTP) (EC 1.17.4.2), encoded by Lachnoanaerobaculum_orale_DSM_24553__.RAST.CDS.196. KEGG R02023; MetaNetX MNXR104079.
- dAMP(2-) + H2O -> 2-deoxyadenosine + phosphate in the cytoplasm. 5-Nucleotidase (dAMP) (EC 3.1.3.5, 3.1.3.89), encoded by Lachnoanaerobaculum_orale_DSM_24553__.RAST.CDS.725. Rhea 29374; KEGG R02088; MetaNetX MNXR102036.
- 2-deoxyadenosine + H2O + H+ -> Deoxyinosine + Ammonium in the cytoplasm. Deoxyadenosine Deaminase (EC 3.5.4.4), encoded by Lachnoanaerobaculum_orale_DSM_24553__.RAST.CDS.923. Rhea 28193; KEGG R02556; MetaNetX MNXR97076.
- AMP + H2O -> Adenosine + phosphate in the cytoplasm. 5-Nucleotidase (AMP) (EC 3.1.3.5), encoded by Lachnoanaerobaculum_orale_DSM_24553__.RAST.CDS.725. Rhea 29378; KEGG R00183; MetaNetX MNXR102037.
- dGMP + H2O -> Deoxyguanosine + phosphate in the cytoplasm. 5-Nucleotidase (dGMP) (EC 3.1.3.5, 3.1.3.89), encoded by Lachnoanaerobaculum_orale_DSM_24553__.RAST.CDS.725. Rhea 29382; KEGG R01968; MetaNetX MNXR102038.
- H2O + Guanosine 3,5-bis(diphosphate) -> GDP + Diphosphate in the cytoplasm. guanosine-3,5-bis(diphosphate) 3-diphosphatase (EC 3.1.7.2), encoded by Lachnoanaerobaculum_orale_DSM_24553__.RAST.CDS.696. MetaNetX MNXR69771.
- ATP + Reduced thioredoxin -> dATP + H2O + Oxidized thioredoxin in the cytoplasm. ribonucleoside-triphosphate reductase (ATP) (EC 1.17.4.2), encoded by Lachnoanaerobaculum_orale_DSM_24553__.RAST.CDS.196. KEGG R02014; MetaNetX MNXR104070.
- GTP + Reduced thioredoxin -> dGTP + H2O + Oxidized thioredoxin in the cytoplasm. ribonucleoside-triphosphate reductase (GTP) (EC 1.17.4.2), encoded by Lachnoanaerobaculum_orale_DSM_24553__.RAST.CDS.196. KEGG R02020; MetaNetX MNXR104073.
- dGTP + H2O -> Deoxyguanosine + triphosphate(5-) in the cytoplasm. Nucleoside triphosphate tripolyhydrolase (EC 3.1.5.1), encoded by Lachnoanaerobaculum_orale_DSM_24553__.RAST.CDS.1097. MetaNetX MNXR69563.
- AMP + triphosphate(5-) <-> ADP + Diphosphate in the cytoplasm. adenylate kinase (Inorganic triphosphate) (EC 2.7.4.3), encoded by Lachnoanaerobaculum_orale_DSM_24553__.RAST.CDS.1717. MetaNetX MNXR480.
- CTP + Reduced thioredoxin -> dCTP + H2O + Oxidized thioredoxin in the cytoplasm. ribonucleoside-triphosphate reductase (CTP) (EC 1.17.4.2), encoded by Lachnoanaerobaculum_orale_DSM_24553__.RAST.CDS.196. KEGG R02022; MetaNetX MNXR104076.
- ATP + UMP <-> ADP + UDP in the cytoplasm. UMP Kinase (EC 2.7.4.14, 2.7.4.22, 2.7.4.4), no gene assigned. KEGG R00158; MetaNetX MNXR105118.

Genes: Lachnoanaerobaculum_orale_DSM_24553__.RAST.CDS.1765, Lachnoanaerobaculum_orale_DSM_24553__.RAST.CDS.1717, Lachnoanaerobaculum_orale_DSM_24553__.RAST.CDS.2364, Lachnoanaerobaculum_orale_DSM_24553__.RAST.CDS.1271, Lachnoanaerobaculum_orale_DSM_24553__.RAST.CDS.1626, Lachnoanaerobaculum_orale_DSM_24553__.RAST.CDS.972, Lachnoanaerobaculum_orale_DSM_24553__.RAST.CDS.1532, Lachnoanaerobaculum_orale_DSM_24553__.RAST.CDS.802, Lachnoanaerobaculum_orale_DSM_24553__.RAST.CDS.1354, Lachnoanaerobaculum_orale_DSM_24553__.RAST.CDS.923, Lachnoanaerobaculum_orale_DSM_24553__.RAST.CDS.2478, Lachnoanaerobaculum_orale_DSM_24553__.RAST.CDS.1314, Lachnoanaerobaculum_orale_DSM_24553__.RAST.CDS.2257, Lachnoanaerobaculum_orale_DSM_24553__.RAST.CDS.1512, Lachnoanaerobaculum_orale_DSM_24553__.RAST.CDS.1508, Lachnoanaerobaculum_orale_DSM_24553__.RAST.CDS.925, Lachnoanaerobaculum_orale_DSM_24553__.RAST.CDS.567, Lachnoanaerobaculum_orale_DSM_24553__.RAST.CDS.1768, Lachnoanaerobaculum_orale_DSM_24553__.RAST.CDS.1654, Lachnoanaerobaculum_orale_DSM_24553__.RAST.CDS.1767, Lachnoanaerobaculum_orale_DSM_24553__.RAST.CDS.1766, Lachnoanaerobaculum_orale_DSM_24553__.RAST.CDS.1805, Lachnoanaerobaculum_orale_DSM_24553__.RAST.CDS.725, Lachnoanaerobaculum_orale_DSM_24553__.RAST.CDS.1097, Lachnoanaerobaculum_orale_DSM_24553__.RAST.CDS.696, Lachnoanaerobaculum_orale_DSM_24553__.RAST.CDS.196